Organism: Fibrobacter intestinalis. Proteins placed by automatic annotation (unreviewed entries).

Sub-pathway: (S)-tetrahydrodipicolinate from L-aspartate
Step 1 of 4: aspartate kinase (EC 2.7.2.4). Genes: SAMN05720469_101215 (A0A1M6Q1Z3)
  L-aspartate + ATP = 4-phospho-L-aspartate + ADP [RHEA:23776]
Step 2 of 4: aspartate-semialdehyde dehydrogenase (EC 1.2.1.11). Genes: asd (SAMN05720469_11424, A0A1M6UJ57)
  L-aspartate 4-semialdehyde + phosphate + NADP(+) = 4-phospho-L-aspartate + NADPH + H(+) [RHEA:24284]
Step 3 of 4: 4-hydroxy-tetrahydrodipicolinate synthase (EC 4.3.3.7). Genes: SAMN05720469_1442 (A0A1M6YK50)
  L-aspartate 4-semialdehyde + pyruvate = (2S,4S)-4-hydroxy-2,3,4,5-tetrahydrodipicolinate + H2O + H(+) [RHEA:34171]

Sub-pathway: DL-2,6-diaminopimelate from (S)-tetrahydrodipicolinate
Step 1 of 1: diaminopimelate dehydrogenase (EC 1.4.1.16). Genes: SAMN05720469_12431 (A0A1M6WGR1)
  meso-2,6-diaminopimelate + NADP(+) + H2O = (S)-2-amino-6-oxoheptanedioate + NH4(+) + NADPH + H(+) [RHEA:13561]

Sub-pathway: DL-2,6-diaminopimelate from LL-2,6-diaminopimelate
Step 1 of 1: diaminopimelate epimerase (EC 5.1.1.7). Genes: dapF (SAMN05720469_11621, A0A1M6V081)
  (2S,6S)-2,6-diaminopimelate = meso-2,6-diaminopimelate [RHEA:15393]

Sub-pathway: L-lysine from DL-2,6-diaminopimelate
Step 1 of 1: diaminopimelate decarboxylase (EC 4.1.1.20). Genes: lysA (SAMN05720469_101198, A0A1M6Q040)
  meso-2,6-diaminopimelate + H(+) = L-lysine + CO2 [RHEA:15101]

Pathway: L-lysine biosynthesis via DAP pathway (amino-acid biosynthesis) in Fibrobacter intestinalis.
